EMBL GEMs Staphylococcus auricularis DSM 20609: Pyruvate metabolism
Organism: Staphylococcus auricularis DSM 20609
6 reactions and 6 genes.
The model file names no subsystems; reactions are grouped by the subsystem or pathway that their identifiers have in BiGG, VMH, KEGG or MetaCyc, so a group may be only a fragment of its pathway.

1. Acetate kinase, EC 2.7.2.15
   Acetate + ATP <=> Acetyl phosphate + ADP  (cytosol)
   Genes: I6G39_RS05095

2. Phosphotransacetylase, EC 2.3.1.8
   Acetyl-CoA + Phosphate <=> Acetyl phosphate + CoA  (cytosol)
   Genes: pta

3. Acetyl-CoA synthetase, EC 6.2.1.1
   Acetate + ATP + CoA => Acetyl-CoA + AMP + Diphosphate  (cytosol)
   Genes: mbcS and acsA

4. D-Lactaldehyde NAD+ oxidoreductase (glutathione-formylating)
   Reduced glutathione + D-Lactaldehyde + NAD+ <=> H+ + (R)-S-Lactoylglutathione + NADH  (cytosol)

5. D-lactate dehydrogenase, EC 1.1.1.28
   D-Lactate + NAD+ <=> H+ + NADH + Pyruvate  (cytosol)
   Genes: I6G39_RS10020

6. Pyruvate Oxidase (2)
   H+ + H2O + 1.5 O2 + Phosphate + Pyruvate => Acetyl phosphate + CO2 + 2 Hydrogen peroxide  (cytosol)
   Genes: I6G39_RS09910

Genes: I6G39_RS05095, mbcS, acsA, I6G39_RS10020, I6G39_RS09910, pta